KBase model GCF_000520015.2: Pantothenate and CoA biosynthesis
Organism: Chania multitudinisentens RB-25
12 reactions and 10 genes.
The model file names no subsystems; reactions are grouped by the subsystem or pathway that their identifiers have in BiGG, VMH, KEGG or MetaCyc, so a group may be only a fragment of its pathway.

1. ATP:pantothenate 4'-phosphotransferase (rxn12510_c0), EC 2.7.1.33
   ATP + PAN <=> ADP + H+ + 4-phosphopantothenate  (cytosol)
   Genes: Z042_RS02575

2. (R)-4'-Phosphopantothenate:L-cysteine ligase (rxn09177_c0), EC 6.3.2.5
   CTP + L-Cysteine + 4-phosphopantothenate => PPi + CMP + 2 H+ + (R)-4'-Phosphopantothenoyl-L-cysteine  (cytosol)
   Genes: Z042_RS04465

3. N-[(R)-4'-Phosphopantothenoyl]-L-cysteine carboxy-lyase (rxn02341_c0), EC 4.1.1.36
   H+ + (R)-4'-Phosphopantothenoyl-L-cysteine => CO2 + Phosphopantetheine  (cytosol)
   Genes: Z042_RS04465

4. ATP:pantetheine-4'-phosphate adenylyltransferase (rxn02175_c0), EC 2.7.7.3
   ATP + Phosphopantetheine <=> PPi + Dephospho-CoA  (cytosol)
   Genes: Z042_RS04490

5. ATP:dephospho-CoA 3'-phosphotransferase (rxn00100_c0), EC 2.7.1.24
   ATP + Dephospho-CoA => ADP + CoA + H+  (cytosol)
   Genes: Z042_RS22975

6. (R)-4'-Phosphopantothenate:L-cysteine ligase (rxn12512_c0), EC 6.3.2.5, 6.3.2.51
   ATP + L-Cysteine + 4-phosphopantothenate => PPi + AMP + 2 H+ + (R)-4'-Phosphopantothenoyl-L-cysteine  (cytosol)
   Genes: Z042_RS04465

7. (R)-Pantoate:NADP+ 2-oxidoreductase (rxn01790_c0), EC 1.1.1.169
   NADP + Pantoate <=> NADPH + H+ + 2-Dehydropantoate  (cytosol)
   Genes: Z042_RS05055 or Z042_RS21805

8. 5,10-Methylenetetrahydrofolate:3-methyl-2-oxobutanoate hydroxymethyltransferase (rxn00912_c0), EC 2.1.2.11
   H2O + 3-Methyl-2-oxobutanoate + 5-10-Methylenetetrahydrofolate <=> Tetrahydrofolate + 2-Dehydropantoate  (cytosol)
   Genes: Z042_RS08770

9. 2,3-Dihydroxy-3-methylbutanoate:NADP+ oxidoreductase (isomerizing) (rxn02186_c0), EC 1.1.1.86
   NADPH + H+ + ALCTT <=> NADP + 2,3-Dihydroxy-isovalerate  (cytosol)
   Genes: Z042_RS05055

10. 2,3-Dihydroxy-3-methylbutanoate hydro-lyase (rxn00898_c0), EC 4.2.1.9
   2,3-Dihydroxy-isovalerate => H2O + 3-Methyl-2-oxobutanoate  (cytosol)
   Genes: Z042_RS05035

11. [Acyl-carrier-protein] 4'-pantetheine-phosphohydrolase (rxn06022_c0), EC 3.1.4.14
   H2O + ACP => 2 H+ + Phosphopantetheine + apo-ACP  (cytosol)
   Genes: Z042_RS21900

12. CoA:apo-[acyl-carrier-protein] pantetheinephosphotransferase (rxn06023_c0), EC 2.7.8.-, 2.7.8.7
   CoA + apo-ACP <=> Adenosine 3-5-bisphosphate + ACP  (cytosol)
   Genes: Z042_RS10575